One subsystem of Gut microbiome atlas model msp_0484, a genome-scale metabolic model of unclassified Faecalibacterium (metagenomic species pangenome msp_0484): 11 reactions.
The model file names no subsystems; reactions are grouped by the subsystem or pathway that their identifiers have in BiGG, VMH, KEGG or MetaCyc, so a group may be only a fragment of its pathway.

1. 1-Deoxy-D-xylulose-5-phosphate pyruvate-lyase (carboxylating), EC 2.2.1.7
   Pyruvate + H+ + Glyceraldehyde3-phosphate -> CO2 + 1-deoxy-D-xylulose5-phosphate  (cytosol)

2. L-cysteine:[ThiI] sulfurtransferase, EC 2.8.1.7
   L-Cysteine + C15811 <-> L-Alanine + C15812  (cytosol)

3. Thiamin diphosphate phosphohydrolase, EC 3.6.1.15
   H2O + TPP -> Phosphate + H+ + Thiamine phosphate  (cytosol)

4. thiamin phosphatase, extracellular, EC 3.1.3.-, 3.1.3.2
   H2O + Thiamine phosphate -> Phosphate + H+ + Thiamin  (cytosol)

5. ATP:thiamin pyrophosphotransferase, EC 2.7.6.2
   ATP + Thiamin -> AMP + TPP  (cytosol)

6. ATP:thiamin pyrophosphotransferase, EC 2.7.4.15, 2.7.6.2
   ATP + TPP <-> ADP + Thiamin triphosphate  (cytosol)

7. Thiamin hydrolase, EC 3.5.99.2
   H2O + Thiamin -> H+ + Toxopyrimidine + 4-Methyl-5--2-hydroxyethyl-thiazole  (cytosol)

8. ATP:4-amino-5-hydroxymethyl-2-methylpyrimidine 5-phosphotransferase, EC 2.7.1.49
   ATP + Toxopyrimidine -> ADP + 4-Amino-5-phosphomethyl-2-methylpyrimidine  (cytosol)

9. ATP:4-amino-2-methyl-5-phosphomethylpyrimidine phosphotransferase, EC 2.7.4.7
   ATP + 4-Amino-5-phosphomethyl-2-methylpyrimidine <-> ADP + 4-Amino-2-methyl-5-diphosphomethylpyrimidine  (cytosol)

10. 2-Methyl-4-amino-5-hydroxymethylpyrimidine-diphosphate:4-methyl-5-, EC 2.5.1.3
   H+ + 4-Methyl-5--2-phosphoethyl-thiazole + 4-Amino-2-methyl-5-diphosphomethylpyrimidine <-> PPi + Thiamine phosphate  (cytosol)

11. ATP:4-methyl-5-(2-hydroxyethyl)-thiazole 2-phosphotransferase, EC 2.7.1.50
   ATP + 4-Methyl-5--2-hydroxyethyl-thiazole -> ADP + 4-Methyl-5--2-phosphoethyl-thiazole  (cytosol)

Subsystem: Thiamine metabolism